Gut microbiome atlas model msp_0948: Pentose and glucuronate interconversions
Organism: unclassified Prevotella (metagenomic species pangenome msp_0948)
6 reactions.
The model file names no subsystems; reactions are grouped by the subsystem or pathway that their identifiers have in BiGG, VMH, KEGG or MetaCyc, so a group may be only a fragment of its pathway.

1. ATP:D-ribulose 5-phosphotransferase (rxn01114), EC 2.7.1.16, 2.7.1.47
   ATP + D-Ribulose -> ADP + D-Ribulose5-phosphate  (cytosol)

2. ATP:D-xylulose 5-phosphotransferase (rxn01199), EC 2.7.1.17
   ATP + D-Lyxulose -> ADP + D-Xylulose5-phosphate  (cytosol)

3. L-Arabinose ketol-isomerase (rxn01292), EC 5.3.1.4
   L-Arabinose <-> L-Ribulose  (cytosol)

4. ATP:L-ribulose 5-phosphotransferase (rxn01763), EC 2.7.1.16
   ATP + L-Ribulose -> ADP + L-ribulose-5-phosphate  (cytosol)

5. L-Xylulose 1-phosphate lactaldehyde-lyase (rxn01308), EC 4.1.2.19
   L-Xylulose 1-phosphate -> Glycerone-phosphate + Glycolaldehyde  (cytosol)

6. beta-D-Glucuronoside glucuronosohydrolase (rxn06005), EC 3.2.1.31
   H2O + Glucuronide -> Alcohol + Glucuronate  (cytosol)